Adenosylcobalamin biosynthesis in Candidatus Ishikawaella capsulata Mpkobe

Class: Cofactor biosynthesis. Proteins placed by automatic annotation (unreviewed entries).

Sub-pathway: precorrin-2 from uroporphyrinogen III
Step 1 of 1: uroporphyrinogen-III C-methyltransferase (EC 2.1.1.107); precorrin-2 dehydrogenase (EC 1.3.1.76); sirohydrochlorin ferrochelatase (EC 4.99.1.4). Genes: cysG (ICMP_126, C5WCD2)
  uroporphyrinogen III + 2 S-adenosyl-L-methionine = precorrin-2 + 2 S-adenosyl-L-homocysteine + H(+) [RHEA:32459]
  precorrin-2 + NAD(+) = sirohydrochlorin + NADH + 2 H(+) [RHEA:15613]
  siroheme + 2 H(+) = sirohydrochlorin + Fe(2+) [RHEA:24360]
